Pathway: Nucleotide excision repair - Moritella marina
KEGG pathway mmaa03420
Organism: Moritella marina (Prokaryotes > Bacteria > other Gammaproteobacteria > Moritella)
Genes are placed on KEGG's reference pathway by orthology. The organism may not use every step.
Only part of this genome's gene assignments is listed here.
Class: Genetic Information Processing > Replication and repair

Nucleotide excision repair (NER) is a mechanism to recognize and repair bulky DNA damage caused by compounds, environmental carcinogens, and exposure to UV-light. In humans hereditary defects in the NER pathway are linked to at least three diseases: xeroderma pigmentosum (XP), Cockayne syndrome (CS), and trichothiodystrophy (TTD). The repair of damaged DNA involves at least 30 polypeptides within two different sub-pathways of NER known as transcription-coupled repair (TCR-NER) and global genome repair (GGR-NER). TCR refers to the expedited repair of lesions located in the actively transcribed strand of genes by RNA polymerase II (RNAP II). In GGR-NER the first step of damage recognition involves XPC-hHR23B complex together with XPE complex (in prokaryotes, uvrAB complex). The following steps of GGR-NER and TCR-NER are similar.

Genes:
  ligA (FR932_11685): NAD-dependent DNA ligase LigA [K01972; EC 6.5.1.2]
  FR932_14635: DNA ligase [K01972; EC 6.5.1.2]
  polA (FR932_17310): DNA polymerase I [K02335; EC 2.7.7.7]
  uvrD (FR932_17385): DNA helicase II [K03657; EC 5.6.2.4]
  uvrA (FR932_18790): excinuclease ABC subunit A [K03701]
  uvrB (FR932_09820): excinuclease ABC subunit B [K03702]
  uvrC (FR932_01795): excinuclease ABC subunit C [K03703]
  FR932_06175: transcription-repair coupling factor [K03723; EC 5.6.2.4]
